MapMan bin: Protein biosynthesis > cytosolic ribosome > small subunit (SSU) > SSU proteome > RPS3 component
Species: Cyanidioschyzon merolae
Database: MapMan bin assignment (Mercator4 X4, Ensembl Plants 39)
Identifier: 17.1.2.1.3
Parent bin: Protein biosynthesis > cytosolic ribosome > small subunit (SSU) > SSU proteome

Genes assigned to this bin (1):
- CYME_CMN148C (40S ribosomal protein S3)
